UMP biosynthesis via de novo pathway in Candidatus Kinetoplastidibacterium kentomonadis

Class: Pyrimidine metabolism. Proteins placed by automatic annotation (unreviewed entries).

Sub-pathway: (S)-dihydroorotate from bicarbonate
Step 1 of 3: carbamoyl-phosphate synthase (glutamine-hydrolyzing) (EC 6.3.5.5); glutaminase (EC 3.5.1.2). Genes: carA (CKSOR_00143, A0A3Q8ER40)
  hydrogencarbonate + L-glutamine + 2 ATP + H2O = carbamoyl phosphate + L-glutamate + 2 ADP + phosphate + 2 H(+) [RHEA:18633]
  L-glutamine + H2O = L-glutamate + NH4(+) [RHEA:15889]
Step 1 of 3: carbamoyl-phosphate synthase (glutamine-hydrolyzing) (EC 6.3.5.5); carbamoyl-phosphate synthase (ammonia) (EC 6.3.4.16). Genes: carB (CKSOR_00144, A0A3Q8F398)
  hydrogencarbonate + L-glutamine + 2 ATP + H2O = carbamoyl phosphate + L-glutamate + 2 ADP + phosphate + 2 H(+) [RHEA:18633]
  hydrogencarbonate + NH4(+) + 2 ATP = carbamoyl phosphate + 2 ADP + phosphate + 2 H(+) [RHEA:18029]
Step 2 of 3: aspartate carbamoyltransferase (EC 2.1.3.2). Genes: pyrB (CKSOR_00202, A0A3S7J9I4)
  carbamoyl phosphate + L-aspartate = N-carbamoyl-L-aspartate + phosphate + H(+) [RHEA:20013]
Step 3 of 3: dihydroorotase (EC 3.5.2.3). Genes: pyrC (CKSOR_00558, A0A3S7JAG8)
  (S)-dihydroorotate + H2O = N-carbamoyl-L-aspartate + H(+) [RHEA:24296]

Sub-pathway: orotate from (S)-dihydroorotate (quinone route)
Step 1 of 1: dihydroorotate dehydrogenase (quinone) (EC 1.3.5.2). Genes: pyrD (CKSOR_00515, A0A3Q8EX60)
  (S)-dihydroorotate + a quinone = orotate + a quinol [RHEA:30187]

Sub-pathway: UMP from orotate
Step 1 of 2: orotate phosphoribosyltransferase (EC 2.4.2.10). Genes: pyrE (CKSOR_00640, A0A3S7JAP6)
  orotidine 5'-phosphate + diphosphate = orotate + 5-phospho-alpha-D-ribose 1-diphosphate [RHEA:10380]
Step 2 of 2: orotidine-5'-phosphate decarboxylase (EC 4.1.1.23). Genes: pyrF (CKSOR_00264, A0A3Q8ER88)
  orotidine 5'-phosphate + H(+) = UMP + CO2 [RHEA:11596]
